Pathway: Pyruvate metabolism - Alloalcanivorax venustensis
KEGG pathway avj00620
Organism: Alloalcanivorax venustensis (Prokaryotes > Bacteria > other Gammaproteobacteria > Alloalcanivorax)
Derived from the reference map by orthology, which does not show that the pathway is active here.
Only part of this genome's gene assignments is listed here.
Class: Metabolism > Carbohydrate metabolism

[Reactions]
Pyruvate + Thiamin diphosphate => 2-(alpha-Hydroxyethyl)thiamine diphosphate. Pyruvate + Thiamin diphosphate <=> 2-(alpha-Hydroxyethyl)thiamine diphosphate + CO2 (R00014, EC 1.2.4.1). Catalysed by pyruvate dehydrogenase E1 component: aceE (ACMG4O_14515).
2-(alpha-Hydroxyethyl)thiamine diphosphate + Enzyme N6-(lipoyl)lysine <=> [Dihydrolipoyllysine-residue acetyltransferase] S-acetyldihydrolipoyllysine + Thiamin diphosphate (R03270, EC 1.2.4.1). Catalysed by pyruvate dehydrogenase E1 component: aceE.
Enzyme N6-(dihydrolipoyl)lysine <=> Enzyme N6-(lipoyl)lysine. Enzyme N6-(dihydrolipoyl)lysine + NAD+ <=> Enzyme N6-(lipoyl)lysine + NADH + H+ (R07618, EC 1.8.1.4). Catalysed by dihydrolipoyl dehydrogenase: lpdA (ACMG4O_10265).
Phosphoenolpyruvate => Pyruvate. ATP + Pyruvate <=> ADP + Phosphoenolpyruvate (R00200, EC 2.7.1.40). Catalysed by pyruvate kinase: pyk (ACMG4O_03955).
Acetate <=> Acetyl adenylate. ATP + Acetate <=> Diphosphate + Acetyl adenylate (R00316, EC 6.2.1.1). Catalysed by acetyl-CoA synthetase: acs (ACMG4O_00195).
Acetyl adenylate <=> Acetyl-CoA. Acetyl adenylate + CoA <=> AMP + Acetyl-CoA (R00236, EC 6.2.1.1). Catalysed by acetyl-CoA synthetase: acs.
Acetyl-CoA => Malonyl-CoA. ATP + Acetyl-CoA + HCO3- <=> ADP + Orthophosphate + Malonyl-CoA (R00742, EC 6.4.1.2). Catalysed by acetyl-CoA carboxylase, biotin carboxylase subunit: accC (ACMG4O_06150); acetyl-CoA carboxylase carboxyl transferase subunit beta: accD (ACMG4O_10445).
Phosphoenolpyruvate => Pyruvate. Nucleoside triphosphate + Pyruvate <=> NDP + Phosphoenolpyruvate (R02320, EC 2.7.1.40). Catalysed by pyruvate kinase: pyk.
(R)-S-Lactoylglutathione <=> Methylglyoxal. (R)-S-Lactoylglutathione <=> Glutathione + Methylglyoxal (R02530, EC 4.4.1.5). Catalysed by lactoylglutathione lyase: gloA (ACMG4O_02920).
